One subsystem of EMBL GEMs Peptoniphilus urinimassiliensis Marseille P3195, a genome-scale metabolic model of Peptoniphilus urinimassiliensis Marseille P3195: 93 reactions and 8 genes.
The model file names no subsystems; reactions are grouped by the subsystem or pathway that their identifiers have in BiGG, VMH, KEGG or MetaCyc, so a group may be only a fragment of its pathway.

1. Acyl-(acyl carrier protein):phosphate acyltransferase (C12:0)
   Dodecanoyl-ACP (n-C12:0ACP) + H+ + Phosphate → Acyl carrier protein + Dodecanoly-phosphate (n-C12:0)  (cytosol)
   Genes: WP_083703434.1

2. Acyl-phosphate:glycerol-3-phosphate acyltransferase (C12:0)
   Dodecanoly-phosphate (n-C12:0) + Glycerol 3-phosphate → 1-dodecanoyl-sn-glycerol 3-phosphate + H+ + Phosphate  (cytosol)
   Genes: WP_077075091.1

3. 1-tetradecanoyl-sn-glycerol 3-phosphate O-acyltransferase (n-C12:0), EC 2.3.1.51
   1-dodecanoyl-sn-glycerol 3-phosphate + Dodecanoyl-ACP (n-C12:0ACP) → Acyl carrier protein + 1,2-didodecanoyl-sn-glycerol 3-phosphate  (cytosol)
   Genes: WP_077075248.1

4. CDP-diacylglycerol synthetase (n-C12:0), EC 2.7.7.41
   CTP + H+ + 1,2-didodecanoyl-sn-glycerol 3-phosphate → CDP-1,2-didodecanoylglycerol + Diphosphate  (cytosol)
   Genes: WP_083703440.1

5. Phosphatidylglycerol synthase (n-C12:0), EC 2.7.8.5
   CDP-1,2-didodecanoylglycerol + Glycerol 3-phosphate → CMP + H+ + Phosphatidylglycerophosphate (didodecanoyl, n-C12:0)  (cytosol)
   Genes: WP_077075184.1

6. Phosphatidylglycerol phosphate phosphatase (n-C14:0), EC 3.1.3.27
   H2O + Phosphatidylglycerophosphate (didodecanoyl, n-C12:0) → Phosphatidylglycerol (didodecanoyl, n-C12:0) + Phosphate  (cytosol)

7. Acyl-(acyl carrier protein):phosphate acyltransferase (C14:0)
   H+ + Myristoyl-ACP (n-C14:0ACP) + Phosphate → Acyl carrier protein + Tetradecanoyl-phosphate (n-C14:0)  (cytosol)
   Genes: WP_083703434.1

8. Acyl-phosphate:glycerol-3-phosphate acyltransferase (C14:0)
   Glycerol 3-phosphate + Tetradecanoyl-phosphate (n-C14:0) → 1-tetradecanoyl-sn-glycerol 3-phosphate + H+ + Phosphate  (cytosol)
   Genes: WP_077075091.1

9. 1-tetradecanoyl-sn-glycerol 3-phosphate O-acyltransferase (n-C14:0), EC 2.3.1.51
   1-tetradecanoyl-sn-glycerol 3-phosphate + Myristoyl-ACP (n-C14:0ACP) → Acyl carrier protein + 1,2-ditetradecanoyl-sn-glycerol 3-phosphate  (cytosol)
   Genes: WP_077075248.1

10. CDP-diacylglycerol synthetase (n-C14:0), EC 2.7.7.41
   CTP + H+ + 1,2-ditetradecanoyl-sn-glycerol 3-phosphate → CDP-1,2-ditetradecanoylglycerol + Diphosphate  (cytosol)
   Genes: WP_083703440.1

11. Phosphatidylglycerol synthase (n-C14:0)
   CDP-1,2-ditetradecanoylglycerol + Glycerol 3-phosphate → CMP + H+ + Phosphatidylglycerophosphate (ditetradecanoyl, n-C14:0)  (cytosol)
   Genes: WP_077075184.1

12. Phosphatidylglycerol phosphate phosphatase (n-C14:0)
   H2O + Phosphatidylglycerophosphate (ditetradecanoyl, n-C14:0) → Phosphatidylglycerol (ditetradecanoyl, n-C14:0) + Phosphate  (cytosol)

13. Phosphatidylserine syntase (n-C14:0)
   CDP-1,2-ditetradecanoylglycerol + L-Serine → CMP + H+ + Phosphatidylserine (ditetradecanoyl, n-C14:0)  (cytosol)

14. Phosphatidylserine decarboxylase (n-C14:0)
   H+ + Phosphatidylserine (ditetradecanoyl, n-C14:0) → CO2 + Phosphatidylethanolamine (ditetradecanoyl, n-C14:0)  (cytosol)

15. Acyl-(acyl carrier protein):phosphate acyltransferase (C14:1)
   H+ + Phosphate + Cis-tetradec-7-enoyl-[acyl-carrier protein] (n-C14:1) → Acyl carrier protein + Tetradecanoyl-phosphate (n-C14:1)  (cytosol)
   Genes: WP_083703434.1

16. Acyl-phosphate:glycerol-3-phosphate acyltransferase (C14:1)
   Glycerol 3-phosphate + Tetradecanoyl-phosphate (n-C14:1) → 1-tetradec-7-enoyl-sn-glycerol 3-phosphate + H+ + Phosphate  (cytosol)
   Genes: WP_077075091.1

17. 1-tetradec-7-enoyl-sn-glycerol 3-phosphate O-acyltransferase (n-C14:1), EC 2.3.1.51
   1-tetradec-7-enoyl-sn-glycerol 3-phosphate + Cis-tetradec-7-enoyl-[acyl-carrier protein] (n-C14:1) → Acyl carrier protein + 1,2-ditetradec-7-enoyl-sn-glycerol 3-phosphate  (cytosol)
   Genes: WP_077075248.1

18. Acyl-(acyl carrier protein):phosphate acyltransferase (C16:0)
   H+ + Palmitoyl-ACP (n-C16:0ACP) + Phosphate → Acyl carrier protein + Hexadecanoyl-phosphate (n-C16:0)  (cytosol)
   Genes: WP_083703434.1

19. Acyl-phosphate:glycerol-3-phosphate acyltransferase (C16:0)
   Glycerol 3-phosphate + Hexadecanoyl-phosphate (n-C16:0) → 1-hexadecanoyl-sn-glycerol 3-phosphate + H+ + Phosphate  (cytosol)
   Genes: WP_077075091.1

20. 1-hexadecanoyl-sn-glycerol 3-phosphate O-acyltransferase (n-C16:0), EC 2.3.1.51
   1-hexadecanoyl-sn-glycerol 3-phosphate + Palmitoyl-ACP (n-C16:0ACP) → Acyl carrier protein + 1,2-dihexadecanoyl-sn-glycerol 3-phosphate  (cytosol)
   Genes: WP_077075248.1

21. CDP-diacylglycerol synthetase (n-C16:0), EC 2.7.7.41
   CTP + H+ + 1,2-dihexadecanoyl-sn-glycerol 3-phosphate → CDP-1,2-dihexadecanoylglycerol + Diphosphate  (cytosol)
   Genes: WP_083703440.1

22. Phosphatidylserine syntase (n-C16:0), EC 2.7.8.8
   CDP-1,2-dihexadecanoylglycerol + L-Serine → CMP + H+ + Phosphatidylserine (dihexadecanoyl, n-C16:0)  (cytosol)

23. Phosphatidylserine decarboxylase (n-C16:0), EC 4.1.1.65
   H+ + Phosphatidylserine (dihexadecanoyl, n-C16:0) → CO2 + Phosphatidylethanolamine (dihexadecanoyl, n-C16:0)  (cytosol)

24. Acyl-(acyl carrier protein):phosphate acyltransferase (C16:1)
   H+ + Cis-hexadec-9-enoyl-[acyl-carrier protein] (n-C16:1) + Phosphate → Acyl carrier protein + Hexadecanoyl-phosphate (n-C16:1)  (cytosol)
   Genes: WP_083703434.1

25. Acyl-phosphate:glycerol-3-phosphate acyltransferase (C16:1)
   Glycerol 3-phosphate + Hexadecanoyl-phosphate (n-C16:1) → 1-hexadec-9-enoyl-sn-glycerol 3-phosphate + H+ + Phosphate  (cytosol)
   Genes: WP_077075091.1

26. 1-hexadec-7-enoyl-sn-glycerol 3-phosphate O-acyltransferase (n-C16:1), EC 2.3.1.51
   1-hexadec-9-enoyl-sn-glycerol 3-phosphate + Cis-hexadec-9-enoyl-[acyl-carrier protein] (n-C16:1) → Acyl carrier protein + 1,2-dihexadec-9-enoyl-sn-glycerol 3-phosphate  (cytosol)
   Genes: WP_077075248.1

27. CDP-diacylglycerol synthetase (n-C16:1), EC 2.7.7.41
   CTP + H+ + 1,2-dihexadec-9-enoyl-sn-glycerol 3-phosphate → CDP-1,2-dihexadec-9-enoylglycerol + Diphosphate  (cytosol)
   Genes: WP_083703440.1

28. Phosphatidylglycerol synthase (n-C16:1), EC 2.7.8.5
   CDP-1,2-dihexadec-9-enoylglycerol + Glycerol 3-phosphate → CMP + H+ + Phosphatidylglycerophosphate (dihexadec-9-enoyl, n-C16:1)  (cytosol)
   Genes: WP_077075184.1

29. Phosphatidylglycerol phosphate phosphatase (n-C16:1), EC 3.1.3.27
   H2O + Phosphatidylglycerophosphate (dihexadec-9-enoyl, n-C16:1) → Phosphatidylglycerol (dihexadec-9-enoyl, n-C16:1) + Phosphate  (cytosol)

30. Acyl-(acyl carrier protein):phosphate acyltransferase (C18:0)
   H+ + Octadecanoyl-ACP (n-C18:0ACP) + Phosphate → Acyl carrier protein + Octadecanoyl-phosphate (n-C18:0)  (cytosol)
   Genes: WP_083703434.1

31. Acyl-phosphate:glycerol-3-phosphate acyltransferase (C18:0)
   Glycerol 3-phosphate + Octadecanoyl-phosphate (n-C18:0) → 1-octadecanoyl-sn-glycerol 3-phosphate + H+ + Phosphate  (cytosol)
   Genes: WP_077075091.1

32. 1-octadecanoyl-sn-glycerol 3-phosphate O-acyltransferase (n-C18:0), EC 2.3.1.51
   1-octadecanoyl-sn-glycerol 3-phosphate + Octadecanoyl-ACP (n-C18:0ACP) → Acyl carrier protein + 1,2-dioctadecanoyl-sn-glycerol 3-phosphate  (cytosol)
   Genes: WP_077075248.1

33. CDP-diacylglycerol synthetase (n-C18:0), EC 2.7.7.41
   CTP + H+ + 1,2-dioctadecanoyl-sn-glycerol 3-phosphate → CDP-1,2-dioctadecanoylglycerol + Diphosphate  (cytosol)
   Genes: WP_083703440.1

34. Phosphatidylserine syntase (n-C18:0), EC 2.7.8.8
   CDP-1,2-dioctadecanoylglycerol + L-Serine → CMP + H+ + Phosphatidylserine (dioctadecanoyl, n-C18:0)  (cytosol)

35. Phosphatidylserine decarboxylase (n-C18:0), EC 4.1.1.65
   H+ + Phosphatidylserine (dioctadecanoyl, n-C18:0) → CO2 + Phosphatidylethanolamine (dioctadecanoyl, n-C18:0)  (cytosol)

36. Acyl-(acyl carrier protein):phosphate acyltransferase (C18:1)
   H+ + Cis-octadec-11-enoyl-[acyl-carrier protein] (n-C18:1) + Phosphate → Acyl carrier protein + Octadecanoyl-phosphate (n-C18:1)  (cytosol)
   Genes: WP_083703434.1

37. Acyl-phosphate:glycerol-3-phosphate acyltransferase (C18:1)
   Glycerol 3-phosphate + Octadecanoyl-phosphate (n-C18:1) → 1-octadec-11-enoyl-sn-glycerol 3-phosphate + H+ + Phosphate  (cytosol)
   Genes: WP_077075091.1

38. 1-octadec-7-enoyl-sn-glycerol 3-phosphate O-acyltransferase (n-C18:1), EC 2.3.1.51
   1-octadec-11-enoyl-sn-glycerol 3-phosphate + Cis-octadec-11-enoyl-[acyl-carrier protein] (n-C18:1) → Acyl carrier protein + 1,2-dioctadec-11-enoyl-sn-glycerol 3-phosphate  (cytosol)
   Genes: WP_077075248.1

39. CDP-diacylglycerol synthetase (n-C18:1), EC 2.7.7.41
   CTP + H+ + 1,2-dioctadec-11-enoyl-sn-glycerol 3-phosphate → CDP-1,2-dioctadec-11-enoylglycerol + Diphosphate  (cytosol)
   Genes: WP_083703440.1

40. Phosphatidylglycerol synthase (n-C18:1), EC 2.7.8.5
   CDP-1,2-dioctadec-11-enoylglycerol + Glycerol 3-phosphate → CMP + H+ + Phosphatidylglycerophosphate (dioctadec-11-enoyl, n-C18:1)  (cytosol)
   Genes: WP_077075184.1

41. Phosphatidylglycerol phosphate phosphatase (n-C18:1), EC 3.1.3.27
   H2O + Phosphatidylglycerophosphate (dioctadec-11-enoyl, n-C18:1) → Phosphatidylglycerol (dioctadec-11-enoyl, n-C18:1) + Phosphate  (cytosol)

42. Diacylglycerol kinase (n-C12:0)
   1,2-Diacyl-sn-glycerol (didodecanoyl, n-C12:0) + ATP → ADP + H+ + 1,2-didodecanoyl-sn-glycerol 3-phosphate  (cytosol)
   Genes: WP_077074341.1 or WP_077075418.1

43. Diacylglycerol kinase (n-C14:0)
   1,2-Diacyl-sn-glycerol (ditetradecanoyl, n-C14:0) + ATP → ADP + H+ + 1,2-ditetradecanoyl-sn-glycerol 3-phosphate  (cytosol)
   Genes: WP_077074341.1 or WP_077075418.1

44. Diacylglycerol kinase (n-C16:0), EC 2.7.1.107
   1,2-Diacyl-sn-glycerol (dihexadecanoyl, n-C16:0) + ATP → ADP + H+ + 1,2-dihexadecanoyl-sn-glycerol 3-phosphate  (cytosol)
   Genes: WP_077074341.1 or WP_077075418.1

45. Diacylglycerol kinase (n-C16:1)
   1,2-Diacyl-sn-glycerol (dihexadec-9-enoyl, n-C16:1) + ATP → ADP + H+ + 1,2-dihexadec-9-enoyl-sn-glycerol 3-phosphate  (cytosol)
   Genes: WP_077074341.1 or WP_077075418.1

46. Diacylglycerol kinase (n-C18:0)
   1,2-Diacyl-sn-glycerol (dioctadecanoyl, n-C18:0) + ATP → ADP + H+ + 1,2-dioctadecanoyl-sn-glycerol 3-phosphate  (cytosol)
   Genes: WP_077074341.1 or WP_077075418.1

47. Diacylglycerol kinase (n-C18:1)
   1,2-Diacyl-sn-glycerol (dioctadec-11-enoyl, n-C18:1) + ATP → ADP + H+ + 1,2-dioctadec-11-enoyl-sn-glycerol 3-phosphate  (cytosol)
   Genes: WP_077074341.1 or WP_077075418.1

48. Lysophospholipase L2 (2-acylglycerophosphotidate, n-C12:0), EC 3.1.1.5
   2-dodecanoyl-sn-glycerol 3-phosphate + H2O → Dodecanoate (n-C12:0) + Glycerol 3-phosphate + 2 H+  (cytosol)

49. 2-acyl-glycerophospho-ethanolamine acyltransferase (n-C12:0)
   2-Acyl-sn-glycero-3-phosphoethanolamine (n-C12:0) + ATP + Dodecanoate (n-C12:0) → AMP + Phosphatidylethanolamine (didodecanoyl, n-C12:0) + Diphosphate  (cytosol)

50. Glycerol-3-phosphate acyltransferase (C12:0), EC 2.3.1.15
   Dodecanoyl-ACP (n-C12:0ACP) + Glycerol 3-phosphate → 1-dodecanoyl-sn-glycerol 3-phosphate + Acyl carrier protein  (cytosol)
   Genes: WP_083703434.1

51. Glycerol-3-phosphate acyltransferase (C14:0), EC 2.3.1.15
   Glycerol 3-phosphate + Myristoyl-ACP (n-C14:0ACP) → 1-tetradecanoyl-sn-glycerol 3-phosphate + Acyl carrier protein  (cytosol)
   Genes: WP_083703434.1

52. Glycerol-3-phosphate acyltransferase (C16:0), EC 2.3.1.15
   Glycerol 3-phosphate + Palmitoyl-ACP (n-C16:0ACP) → 1-hexadecanoyl-sn-glycerol 3-phosphate + Acyl carrier protein  (cytosol)
   Genes: WP_083703434.1

53. Glycerol-3-phosphate acyltransferase (C16:1), EC 2.3.1.15
   Glycerol 3-phosphate + Cis-hexadec-9-enoyl-[acyl-carrier protein] (n-C16:1) → 1-hexadec-9-enoyl-sn-glycerol 3-phosphate + Acyl carrier protein  (cytosol)
   Genes: WP_083703434.1

54. Glycerol-3-phosphate acyltransferase (C18:0), EC 2.3.1.15
   Glycerol 3-phosphate + Octadecanoyl-ACP (n-C18:0ACP) → 1-octadecanoyl-sn-glycerol 3-phosphate + Acyl carrier protein  (cytosol)
   Genes: WP_083703434.1

55. Glycerol-3-phosphate acyltransferase (C18:1), EC 2.3.1.15
   Glycerol 3-phosphate + Cis-octadec-11-enoyl-[acyl-carrier protein] (n-C18:1) → 1-octadec-11-enoyl-sn-glycerol 3-phosphate + Acyl carrier protein  (cytosol)
   Genes: WP_083703434.1

56. Glycerol-3-phosphate dehydrogenase (NAD), EC 1.1.1.94
   Glycerol 3-phosphate + NAD+ ⇌ Dihydroxyacetone phosphate + H+ + NADH  (cytosol)
   Genes: WP_077075092.1

57. Lysophospholipase L2 (2-acylglycerophosphotidate, n-C14:1), EC 3.1.1.5
   2-tetradec-7-enoyl-sn-glycerol 3-phosphate + H2O → Glycerol 3-phosphate + 2 H+ + Tetradecenoate (n-C14:1)  (cytosol)

58. Lysophospholipase L2 (2-acylglycerophosphotidate, n-C16:0), EC 3.1.1.5
   2-hexadecanoyl-sn-glycerol 3-phosphate + H2O → Glycerol 3-phosphate + 2 H+ + Hexadecanoate (n-C16:0)  (cytosol)

59. Lysophospholipase L2 (2-acylglycerophosphotidate, n-C16:1)
   2-hexadec-9-enoyl-sn-glycerol 3-phosphate + H2O → Glycerol 3-phosphate + 2 H+ + Hexadecenoate (n-C16:1)  (cytosol)

60. Lysophospholipase L2 (2-acylglycerophosphotidate, n-C18:0), EC 3.1.1.5
   2-octadecanoyl-sn-glycerol 3-phosphate + H2O → Glycerol 3-phosphate + 2 H+ + Octadecanoate (n-C18:0)  (cytosol)

61. Lysophospholipase L2 (2-acylglycerophosphotidate, n-C18:1)
   2-octadec-11-enoyl-sn-glycerol 3-phosphate + H2O → Glycerol 3-phosphate + 2 H+ + Octadecenoate (n-C18:1)  (cytosol)

62. 2-acyl-glycerophospho-ethanolamine acyltransferase (n-C18:1)
   2-Acyl-sn-glycero-3-phosphoethanolamine (n-C18:1) + ATP + Octadecenoate (n-C18:1) → AMP + Phosphatidylethanolamine (dioctadec-11-enoyl, n-C18:1) + Diphosphate  (cytosol)

63. Lysophospholipase L2 (2-acylglycerophosphoglycerol, n-C18:1)
   2-Acyl-sn-glycero-3-phosphoglycerol (n-C18:1) + H2O → Glycerophosphoglycerol + H+ + Octadecenoate (n-C18:1)  (cytosol)

64. Glycerophosphodiester phosphodiesterase (Glycerophosphoglycerol), EC 3.1.4.46
   Glycerophosphoglycerol + H2O → Glycerol + Glycerol 3-phosphate + H+  (cytosol)

65. Phosphatidate phosphatase (periplasmic, n-C14:0)
   H2O + 1,2-ditetradecanoyl-sn-glycerol 3-phosphate → 1,2-Diacyl-sn-glycerol (ditetradecanoyl, n-C14:0) + Phosphate  (periplasm)

66. Phosphatidate phosphatase (periplasmic, n-C16:0), EC 3.1.3.4
   H2O + 1,2-dihexadecanoyl-sn-glycerol 3-phosphate → 1,2-Diacyl-sn-glycerol (dihexadecanoyl, n-C16:0) + Phosphate  (periplasm)

67. Phosphatidate phosphatase (periplasmic, n-C18:0)
   H2O + 1,2-dioctadecanoyl-sn-glycerol 3-phosphate → 1,2-Diacyl-sn-glycerol (dioctadecanoyl, n-C18:0) + Phosphate  (periplasm)

68. Phosphatidate phosphatase (periplasmic, n-C18:1)
   H2O + 1,2-dioctadec-11-enoyl-sn-glycerol 3-phosphate → 1,2-Diacyl-sn-glycerol (dioctadec-11-enoyl, n-C18:1) + Phosphate  (periplasm)

69. Phosphatidylglycerol phosphate phosphatase (periplasm, n-C14:0), EC 3.1.3.27
   H2O + Phosphatidylglycerophosphate (didodecanoyl, n-C12:0) → Phosphatidylglycerol (didodecanoyl, n-C12:0) + Phosphate  (periplasm)

70. Cardiolipin synthase (periplasmic, n-C12:0)
   2 Phosphatidylglycerol (didodecanoyl, n-C12:0) ⇌ Cardiolipin (tetradodecanoyl, n-C12:0) + Glycerol  (periplasm)

71. Cardiolipin hydrolase (periplasm, n-C12:0)
   Cardiolipin (tetradodecanoyl, n-C12:0) + H2O → H+ + 1,2-didodecanoyl-sn-glycerol 3-phosphate + Phosphatidylglycerol (didodecanoyl, n-C12:0)  (periplasm)

72. Phosphatidate phosphatase (periplasmic, n-C12:0)
   H2O + 1,2-didodecanoyl-sn-glycerol 3-phosphate → 1,2-Diacyl-sn-glycerol (didodecanoyl, n-C12:0) + Phosphate  (periplasm)

73. Phospholipase A1 (phosphatidate, n-C12:0) (periplasm), EC 3.1.1.32
   H2O + 1,2-didodecanoyl-sn-glycerol 3-phosphate → 2-dodecanoyl-sn-glycerol 3-phosphate + Dodecanoate (n-C12:0)  (periplasm)

74. Cardiolipin synthase (periplasmic, n-C16:1)
   2 Phosphatidylglycerol (dihexadec-9-enoyl, n-C16:1) ⇌ Cardiolipin (tetrahexadec-9-enoyl, n-C16:1) + Glycerol  (periplasm)

75. Cardiolipin hydrolase (periplasm, n-C16:1)
   Cardiolipin (tetrahexadec-9-enoyl, n-C16:1) + H2O → H+ + 1,2-dihexadec-9-enoyl-sn-glycerol 3-phosphate + Phosphatidylglycerol (dihexadec-9-enoyl, n-C16:1)  (periplasm)

76. Phosphatidate phosphatase (periplasmic, n-C16:1)
   H2O + 1,2-dihexadec-9-enoyl-sn-glycerol 3-phosphate → 1,2-Diacyl-sn-glycerol (dihexadec-9-enoyl, n-C16:1) + Phosphate  (periplasm)

77. Phospholipase A1 (phosphatidate, n-C16:1) (periplasm)
   H2O + 1,2-dihexadec-9-enoyl-sn-glycerol 3-phosphate → 2-hexadec-9-enoyl-sn-glycerol 3-phosphate + Hexadecenoate (n-C16:1)  (periplasm)

78. Phosphatidylglycerol phosphate phosphatase (periplasm, n-C16:1), EC 3.1.3.27
   H2O + Phosphatidylglycerophosphate (dihexadec-9-enoyl, n-C16:1) → Phosphatidylglycerol (dihexadec-9-enoyl, n-C16:1) + Phosphate  (periplasm)

79. Phospholipase A1 (phosphatidate, n-C14:1) (periplasm), EC 3.1.1.32
   H2O + 1,2-ditetradec-7-enoyl-sn-glycerol 3-phosphate → 2-tetradec-7-enoyl-sn-glycerol 3-phosphate + Tetradecenoate (n-C14:1)  (periplasm)

80. Phospholipase A1 (phosphatidate, n-C16:0) (periplasm), EC 3.1.1.32
   H2O + 1,2-dihexadecanoyl-sn-glycerol 3-phosphate → 2-hexadecanoyl-sn-glycerol 3-phosphate + Hexadecanoate (n-C16:0)  (periplasm)

81. Phospholipase A1 (phosphatidate, n-C18:0) (periplasm), EC 3.1.1.32
   H2O + 1,2-dioctadecanoyl-sn-glycerol 3-phosphate → 2-octadecanoyl-sn-glycerol 3-phosphate + Octadecanoate (n-C18:0)  (periplasm)

82. Phospholipase A1 (phosphatidate, n-C18:1) (periplasm)
   H2O + 1,2-dioctadec-11-enoyl-sn-glycerol 3-phosphate → 2-octadec-11-enoyl-sn-glycerol 3-phosphate + Octadecenoate (n-C18:1)  (periplasm)

83. Phospholipase A1 (phosphatidylethanolamine, n-C12:0) (periplasm)
   H2O + Phosphatidylethanolamine (didodecanoyl, n-C12:0) → 2-Acyl-sn-glycero-3-phosphoethanolamine (n-C12:0) + Dodecanoate (n-C12:0) + H+  (periplasm)

84. Phospholipase A1 (phosphatidylethanolamine, n-C18:1) (periplasm)
   H2O + Phosphatidylethanolamine (dioctadec-11-enoyl, n-C18:1) → 2-Acyl-sn-glycero-3-phosphoethanolamine (n-C18:1) + H+ + Octadecenoate (n-C18:1)  (periplasm)

85. Phospholipase A1 (phosphatidylglycerol, n-C18:1) (periplasm)
   H2O + Phosphatidylglycerol (dioctadec-11-enoyl, n-C18:1) → 2-Acyl-sn-glycero-3-phosphoglycerol (n-C18:1) + H+ + Octadecenoate (n-C18:1)  (periplasm)

86. Phospholipase A2 (phosphatidylethanolamine, n-C14:0) (periplasm)
   H2O + Phosphatidylethanolamine (ditetradecanoyl, n-C14:0) → 1-Acyl-sn-glycero-3-phosphoethanolamine (n-C14:0) + H+ + Tetradecanoate (n-C14:0)  (periplasm)

87. Lysophospholipase L1 (2-acylglycerophosphoethanolamine, n-C14:0) (periplasm)
   1-Acyl-sn-glycero-3-phosphoethanolamine (n-C14:0) + H2O → Sn-Glycero-3-phosphoethanolamine + H+ + Tetradecanoate (n-C14:0)  (periplasm)

88. Phospholipase A2 (phosphatidylethanolamine, n-C16:0) (periplasm)
   H2O + Phosphatidylethanolamine (dihexadecanoyl, n-C16:0) → 1-Acyl-sn-glycero-3-phosphoethanolamine (n-C16:0) + H+ + Hexadecanoate (n-C16:0)  (periplasm)

89. Lysophospholipase L1 (2-acylglycerophosphoethanolamine, n-C16:0) (periplasm)
   1-Acyl-sn-glycero-3-phosphoethanolamine (n-C16:0) + H2O → Sn-Glycero-3-phosphoethanolamine + H+ + Hexadecanoate (n-C16:0)  (periplasm)

90. Phospholipase A2 (phosphatidylethanolamine, n-C18:0) (periplasm)
   H2O + Phosphatidylethanolamine (dioctadecanoyl, n-C18:0) → 1-Acyl-sn-glycero-3-phosphoethanolamine (n-C18:0) + H+ + Octadecanoate (n-C18:0)  (periplasm)

91. Lysophospholipase L1 (2-acylglycerophosphoethanolamine, n-C18:0) (periplasm)
   1-Acyl-sn-glycero-3-phosphoethanolamine (n-C18:0) + H2O → Sn-Glycero-3-phosphoethanolamine + H+ + Octadecanoate (n-C18:0)  (periplasm)

92. Phospholipase A2 (phosphatidylglycerol, n-C14:0) (periplasm)
   H2O + Phosphatidylglycerol (ditetradecanoyl, n-C14:0) → 1-Acyl-sn-glycero-3-phosphoglycerol (n-C14:0) + H+ + Tetradecanoate (n-C14:0)  (periplasm)

93. Lysophospholipase L1 (2-acylglycerophosphoglycerol, n-C14:0) (periplasm)
   1-Acyl-sn-glycero-3-phosphoglycerol (n-C14:0) + H2O → Glycerophosphoglycerol + H+ + Tetradecanoate (n-C14:0)  (periplasm)

Subsystem: Glycerophospholipid metabolism